A KEGG organism pathway
Organism: Elioraea tepida (Prokaryotes > Bacteria > Alphaproteobacteria > Elioraea)
The steps and any description are KEGG's general ones. This genome's genes are matched to them by orthology.

Genes
rpsA (KO353_05865): 30S ribosomal protein S1 [K02945]
rpsB (KO353_15725): 30S ribosomal protein S2 [K02967]
rpsC (KO353_12175): 30S ribosomal protein S3 [K02982]
rpsD (KO353_12515): 30S ribosomal protein S4 [K02986]
rpsE (KO353_12230): 30S ribosomal protein S5 [K02988]
rpsF (KO353_09020): 30S ribosomal protein S6 [K02990]
rpsG (KO353_12130): 30S ribosomal protein S7 [K02992]
rpsH (KO353_12215): 30S ribosomal protein S8 [K02994]
rpsI (KO353_02905): 30S ribosomal protein S9 [K02996]
rpsJ (KO353_12140): 30S ribosomal protein S10 [K02946]
rpsK (KO353_12260): 30S ribosomal protein S11 [K02948]
rpsL (KO353_12125): 30S ribosomal protein S12 [K02950]
rpsM (KO353_12255): 30S ribosomal protein S13 [K02952]
rpsN (KO353_12210): 30S ribosomal protein S14 [K02954]
rpsO (KO353_10510): 30S ribosomal protein S15 [K02956]
rpsP (KO353_04515): 30S ribosomal protein S16 [K02959]
rpsQ (KO353_12190): 30S ribosomal protein S17 [K02961]
rpsR (KO353_09025): 30S ribosomal protein S18 [K02963]
rpsS (KO353_12165): 30S ribosomal protein S19 [K02965]
rpsT (KO353_10580): 30S ribosomal protein S20 [K02968]
rpsU (KO353_14865): 30S ribosomal protein S21 [K02970]
rplA (KO353_12100): 50S ribosomal protein L1 [K02863]
rplB (KO353_12160): 50S ribosomal protein L2 [K02886]
rplC (KO353_12145): 50S ribosomal protein L3 [K02906]
rplD (KO353_12150): 50S ribosomal protein L4 [K02926]
rplE (KO353_12205): 50S ribosomal protein L5 [K02931]
rplF (KO353_12220): 50S ribosomal protein L6 [K02933]
rplL (KO353_12110): 50S ribosomal protein L7/L12 [K02935]
rplI (KO353_09035): 50S ribosomal protein L9 [K02939]
rplJ (KO353_12105): 50S ribosomal protein L10 [K02864]
rplK (KO353_12095): 50S ribosomal protein L11 [K02867]
rplM (KO353_02910): 50S ribosomal protein L13 [K02871]
rplN (KO353_12195): 50S ribosomal protein L14 [K02874]
rplO (KO353_12240): 50S ribosomal protein L15 [K02876]
rplP (KO353_12180): 50S ribosomal protein L16 [K02878]
rplQ (KO353_12270): 50S ribosomal protein L17 [K02879]
rplR (KO353_12225): 50S ribosomal protein L18 [K02881]
rplS (KO353_04500): 50S ribosomal protein L19 [K02884]
rplT (KO353_14010): 50S ribosomal protein L20 [K02887]
rplU (KO353_04190): 50S ribosomal protein L21 [K02888]
rplV (KO353_12170): 50S ribosomal protein L22 [K02890]
KO353_12155: 50S ribosomal protein L23 [K02892]
rplX (KO353_12200): 50S ribosomal protein L24 [K02895]
KO353_06460: 50S ribosomal protein L25/general stress protein Ctc [K02897]
rpmA (KO353_04185): 50S ribosomal protein L27 [K02899]
rpmB (KO353_13645): 50S ribosomal protein L28 [K02902]
rpmC (KO353_12185): 50S ribosomal protein L29 [K02904]
rpmD (KO353_12235): 50S ribosomal protein L30 [K02907]
rpmE (KO353_14930): 50S ribosomal protein L31 [K02909]
rpmF (KO353_02135): 50S ribosomal protein L32 [K02911]
rpmG (KO353_01540): 50S ribosomal protein L33 [K02913]
rpmH (KO353_14110): 50S ribosomal protein L34 [K02914]
rpmI (KO353_14015): 50S ribosomal protein L35 [K02916]
ykgO (KO353_14755): type B 50S ribosomal protein L36 [K02919]
KO353_04595: 16S ribosomal RNA [K01977]
KO353_04580: 23S ribosomal RNA [K01980]
rrf (KO353_04575): 5S ribosomal RNA [K01985]

The pathway described above: Ribosome - Elioraea tepida
KEGG pathway elio03010
Class: Genetic Information Processing > Translation
